3-deoxy-D-manno-octulosonate biosynthesis in Lysobacter enzymogenes

Class: Carbohydrate biosynthesis. Proteins placed by automatic annotation (unreviewed entries).

Sub-pathway: 3-deoxy-D-manno-octulosonate from D-ribulose 5-phosphate
Step 2 of 3: 3-deoxy-8-phosphooctulonate synthase (EC 2.5.1.55). Genes: kdsA (GLE_1485, A0A0S2DEB5)
  D-arabinose 5-phosphate + phosphoenolpyruvate + H2O = 3-deoxy-alpha-D-manno-2-octulosonate-8-phosphate + phosphate [RHEA:14053]
